Reactions with no subsystem in Schizosaccharomyces pombe (part 14 of 17)
Subsystem of ecModel_batch (Yeast-Species-GEMs, ec_Schizosaccharomyces_pombe_GEM), a genome-scale metabolic model of Schizosaccharomyces pombe. It holds 3522 reactions and 790 genes.

- phosphatidate (1-18:1, 2-16:1) [endoplasmic reticulum membrane] -> phosphatidate (1-18:1, 2-16:1) [mitochondrial membrane]. phosphatidate (1-18:1, 2-16:1) transport, ER membrane-mitochondrial membrane, no gene assigned.
- phosphatidate (1-18:1, 2-16:1) [mitochondrial membrane] -> phosphatidate (1-18:1, 2-16:1) [endoplasmic reticulum membrane]. phosphatidate (1-18:1, 2-16:1) transport, ER membrane-mitochondrial membrane (reversible), no gene assigned.
- phosphatidate (1-18:1, 2-16:1) [endoplasmic reticulum membrane] -> phosphatidate (1-18:1, 2-16:1) [Golgi membrane]. phosphatidate (1-18:1, 2-16:1) transport, ER membrane-Golgi membrane, no gene assigned.
- phosphatidate (1-18:1, 2-16:1) [endoplasmic reticulum membrane] -> phosphatidate (1-18:1, 2-16:1) [vacuolar membrane]. phosphatidate (1-18:1, 2-16:1) transport, ER membrane-vacuolar membrane, no gene assigned.
- phosphatidate (1-18:1, 2-16:1) + ATP -> ADP + 1,2-diacylglycerol 3-diphosphate (1-18:1, 2-16:1) in the vacuolar membrane. PA kinase (1-18:1, 2-16:1), vacuolar membrane, no gene assigned.
- ADP + 1,2-diacylglycerol 3-diphosphate (1-18:1, 2-16:1) -> phosphatidate (1-18:1, 2-16:1) + ATP in the vacuolar membrane. PA kinase (1-18:1, 2-16:1), vacuolar membrane (reversible), no gene assigned.
- phosphatidate (1-18:1, 2-16:1) [vacuolar membrane] -> phosphatidate (1-18:1, 2-16:1) [endoplasmic reticulum membrane]. phosphatidate (1-18:1, 2-16:1) transport, ER membrane-vacuolar membrane (reversible), no gene assigned.
- phosphatidate (1-18:1, 2-16:1) [endoplasmic reticulum membrane] -> 0.672924 phosphatidate backbone [endoplasmic reticulum membrane] + 0.254413 C16:1 chain [cytoplasm] + 0.282467 C18:1 chain [cytoplasm]. phosphatidate (1-18:1, 2-16:1) [endoplasmic reticulum membrane] SLIME rxn, no gene assigned.
- phosphatidate (1-18:1, 2-16:1) [endoplasmic reticulum membrane] -> phosphatidate (1-18:1, 2-16:1) [cell envelope]. phosphatidate (1-18:1, 2-16:1) transport, cell envelope-ER membrane (reversible), no gene assigned.
- phosphatidate (1-18:1, 2-16:1) [cell envelope] -> phosphatidate (1-18:1, 2-16:1) [endoplasmic reticulum membrane]. phosphatidate (1-18:1, 2-16:1) transport, cell envelope-ER membrane, no gene assigned.
- phosphatidate (1-16:0, 2-18:1) + ATP -> ADP + 1,2-diacylglycerol 3-diphosphate (1-16:0, 2-18:1) in the Golgi membrane. PA kinase (1-16:0, 2-18:1), Golgi membrane, no gene assigned.
- ADP + 1,2-diacylglycerol 3-diphosphate (1-16:0, 2-18:1) -> phosphatidate (1-16:0, 2-18:1) + ATP in the Golgi membrane. PA kinase (1-16:0, 2-18:1), Golgi membrane (reversible), no gene assigned.
- phosphatidate (1-16:0, 2-18:1) [Golgi membrane] -> phosphatidate (1-16:0, 2-18:1) [endoplasmic reticulum membrane]. phosphatidate (1-16:0, 2-18:1) transport, ER membrane-Golgi membrane (reversible), no gene assigned.
- phosphatidate (1-16:0, 2-18:1) [endoplasmic reticulum membrane] -> phosphatidate (1-16:0, 2-18:1) [mitochondrial membrane]. phosphatidate (1-16:0, 2-18:1) transport, ER membrane-mitochondrial membrane, no gene assigned.
- phosphatidate (1-16:0, 2-18:1) [mitochondrial membrane] -> phosphatidate (1-16:0, 2-18:1) [endoplasmic reticulum membrane]. phosphatidate (1-16:0, 2-18:1) transport, ER membrane-mitochondrial membrane (reversible), no gene assigned.
- phosphatidate (1-16:0, 2-18:1) [endoplasmic reticulum membrane] -> phosphatidate (1-16:0, 2-18:1) [Golgi membrane]. phosphatidate (1-16:0, 2-18:1) transport, ER membrane-Golgi membrane, no gene assigned.
- phosphatidate (1-16:0, 2-18:1) [endoplasmic reticulum membrane] -> phosphatidate (1-16:0, 2-18:1) [vacuolar membrane]. phosphatidate (1-16:0, 2-18:1) transport, ER membrane-vacuolar membrane, no gene assigned.
- phosphatidate (1-16:0, 2-18:1) + ATP -> ADP + 1,2-diacylglycerol 3-diphosphate (1-16:0, 2-18:1) in the vacuolar membrane. PA kinase (1-16:0, 2-18:1), vacuolar membrane, no gene assigned.
- ADP + 1,2-diacylglycerol 3-diphosphate (1-16:0, 2-18:1) -> phosphatidate (1-16:0, 2-18:1) + ATP in the vacuolar membrane. PA kinase (1-16:0, 2-18:1), vacuolar membrane (reversible), no gene assigned.
- phosphatidate (1-16:0, 2-18:1) [vacuolar membrane] -> phosphatidate (1-16:0, 2-18:1) [endoplasmic reticulum membrane]. phosphatidate (1-16:0, 2-18:1) transport, ER membrane-vacuolar membrane (reversible), no gene assigned.
- phosphatidate (1-16:0, 2-18:1) [endoplasmic reticulum membrane] -> 0.67494 phosphatidate backbone [endoplasmic reticulum membrane] + 0.256429 C16:0 chain [cytoplasm] + 0.282467 C18:1 chain [cytoplasm]. phosphatidate (1-16:0, 2-18:1) [endoplasmic reticulum membrane] SLIME rxn, no gene assigned.
- phosphatidate (1-16:0, 2-18:1) [endoplasmic reticulum membrane] -> phosphatidate (1-16:0, 2-18:1) [lipid particle]. phosphatidate (1-16:0, 2-18:1) transport, lipid particle-ER membrane (reversible), no gene assigned.
- phosphatidate (1-16:0, 2-18:1) [lipid particle] -> phosphatidate (1-16:0, 2-18:1) [endoplasmic reticulum membrane]. phosphatidate (1-16:0, 2-18:1) transport, lipid particle-ER membrane, no gene assigned.
- phosphatidate (1-16:0, 2-18:1) [endoplasmic reticulum membrane] -> phosphatidate (1-16:0, 2-18:1) [cell envelope]. phosphatidate (1-16:0, 2-18:1) transport, cell envelope-ER membrane (reversible), no gene assigned.
- phosphatidate (1-16:0, 2-18:1) [cell envelope] -> phosphatidate (1-16:0, 2-18:1) [endoplasmic reticulum membrane]. phosphatidate (1-16:0, 2-18:1) transport, cell envelope-ER membrane, no gene assigned.
- phosphatidate (1-16:1, 2-18:1) + ATP -> ADP + 1,2-diacylglycerol 3-diphosphate (1-16:1, 2-18:1) in the Golgi membrane. PA kinase (1-16:1, 2-18:1), Golgi membrane, no gene assigned.
- ADP + 1,2-diacylglycerol 3-diphosphate (1-16:1, 2-18:1) -> phosphatidate (1-16:1, 2-18:1) + ATP in the Golgi membrane. PA kinase (1-16:1, 2-18:1), Golgi membrane (reversible), no gene assigned.
- phosphatidate (1-16:1, 2-18:1) [Golgi membrane] -> phosphatidate (1-16:1, 2-18:1) [endoplasmic reticulum membrane]. phosphatidate (1-16:1, 2-18:1) transport, ER membrane-Golgi membrane (reversible), no gene assigned.
- phosphatidate (1-16:1, 2-18:1) [endoplasmic reticulum membrane] -> phosphatidate (1-16:1, 2-18:1) [mitochondrial membrane]. phosphatidate (1-16:1, 2-18:1) transport, ER membrane-mitochondrial membrane, no gene assigned.
- phosphatidate (1-16:1, 2-18:1) [mitochondrial membrane] -> phosphatidate (1-16:1, 2-18:1) [endoplasmic reticulum membrane]. phosphatidate (1-16:1, 2-18:1) transport, ER membrane-mitochondrial membrane (reversible), no gene assigned.
- phosphatidate (1-16:1, 2-18:1) [endoplasmic reticulum membrane] -> phosphatidate (1-16:1, 2-18:1) [Golgi membrane]. phosphatidate (1-16:1, 2-18:1) transport, ER membrane-Golgi membrane, no gene assigned.
- phosphatidate (1-16:1, 2-18:1) [endoplasmic reticulum membrane] -> phosphatidate (1-16:1, 2-18:1) [vacuolar membrane]. phosphatidate (1-16:1, 2-18:1) transport, ER membrane-vacuolar membrane, no gene assigned.
- phosphatidate (1-16:1, 2-18:1) + ATP -> ADP + 1,2-diacylglycerol 3-diphosphate (1-16:1, 2-18:1) in the vacuolar membrane. PA kinase (1-16:1, 2-18:1), vacuolar membrane, no gene assigned.
- ADP + 1,2-diacylglycerol 3-diphosphate (1-16:1, 2-18:1) -> phosphatidate (1-16:1, 2-18:1) + ATP in the vacuolar membrane. PA kinase (1-16:1, 2-18:1), vacuolar membrane (reversible), no gene assigned.
- phosphatidate (1-16:1, 2-18:1) [vacuolar membrane] -> phosphatidate (1-16:1, 2-18:1) [endoplasmic reticulum membrane]. phosphatidate (1-16:1, 2-18:1) transport, ER membrane-vacuolar membrane (reversible), no gene assigned.
- phosphatidate (1-16:1, 2-18:1) [endoplasmic reticulum membrane] -> 0.672924 phosphatidate backbone [endoplasmic reticulum membrane] + 0.254413 C16:1 chain [cytoplasm] + 0.282467 C18:1 chain [cytoplasm]. phosphatidate (1-16:1, 2-18:1) [endoplasmic reticulum membrane] SLIME rxn, no gene assigned.
- phosphatidate (1-16:1, 2-18:1) [endoplasmic reticulum membrane] -> phosphatidate (1-16:1, 2-18:1) [lipid particle]. phosphatidate (1-16:1, 2-18:1) transport, lipid particle-ER membrane (reversible), no gene assigned.
- phosphatidate (1-16:1, 2-18:1) [lipid particle] -> phosphatidate (1-16:1, 2-18:1) [endoplasmic reticulum membrane]. phosphatidate (1-16:1, 2-18:1) transport, lipid particle-ER membrane, no gene assigned.
- phosphatidate (1-16:1, 2-18:1) [endoplasmic reticulum membrane] -> phosphatidate (1-16:1, 2-18:1) [cell envelope]. phosphatidate (1-16:1, 2-18:1) transport, cell envelope-ER membrane (reversible), no gene assigned.
- phosphatidate (1-16:1, 2-18:1) [cell envelope] -> phosphatidate (1-16:1, 2-18:1) [endoplasmic reticulum membrane]. phosphatidate (1-16:1, 2-18:1) transport, cell envelope-ER membrane, no gene assigned.
- phosphatidate (1-18:0, 2-18:1) + ATP -> ADP + 1,2-diacylglycerol 3-diphosphate (1-18:0, 2-18:1) in the Golgi membrane. PA kinase (1-18:0, 2-18:1), Golgi membrane, no gene assigned.
- ADP + 1,2-diacylglycerol 3-diphosphate (1-18:0, 2-18:1) -> phosphatidate (1-18:0, 2-18:1) + ATP in the Golgi membrane. PA kinase (1-18:0, 2-18:1), Golgi membrane (reversible), no gene assigned.
- phosphatidate (1-18:0, 2-18:1) [Golgi membrane] -> phosphatidate (1-18:0, 2-18:1) [endoplasmic reticulum membrane]. phosphatidate (1-18:0, 2-18:1) transport, ER membrane-Golgi membrane (reversible), no gene assigned.
- phosphatidate (1-18:0, 2-18:1) [endoplasmic reticulum membrane] -> phosphatidate (1-18:0, 2-18:1) [Golgi membrane]. phosphatidate (1-18:0, 2-18:1) transport, ER membrane-Golgi membrane, no gene assigned.
- phosphatidate (1-18:0, 2-18:1) [endoplasmic reticulum membrane] -> phosphatidate (1-18:0, 2-18:1) [vacuolar membrane]. phosphatidate (1-18:0, 2-18:1) transport, ER membrane-vacuolar membrane, no gene assigned.
- phosphatidate (1-18:0, 2-18:1) + ATP -> ADP + 1,2-diacylglycerol 3-diphosphate (1-18:0, 2-18:1) in the vacuolar membrane. PA kinase (1-18:0, 2-18:1), vacuolar membrane, no gene assigned.
- ADP + 1,2-diacylglycerol 3-diphosphate (1-18:0, 2-18:1) -> phosphatidate (1-18:0, 2-18:1) + ATP in the vacuolar membrane. PA kinase (1-18:0, 2-18:1), vacuolar membrane (reversible), no gene assigned.
- phosphatidate (1-18:0, 2-18:1) [vacuolar membrane] -> phosphatidate (1-18:0, 2-18:1) [endoplasmic reticulum membrane]. phosphatidate (1-18:0, 2-18:1) transport, ER membrane-vacuolar membrane (reversible), no gene assigned.
- phosphatidate (1-18:0, 2-18:1) [endoplasmic reticulum membrane] -> 0.702993 phosphatidate backbone [endoplasmic reticulum membrane] + 0.284483 C18:0 chain [cytoplasm] + 0.282467 C18:1 chain [cytoplasm]. phosphatidate (1-18:0, 2-18:1) [endoplasmic reticulum membrane] SLIME rxn, no gene assigned.
- phosphatidate (1-18:0, 2-18:1) [endoplasmic reticulum membrane] -> phosphatidate (1-18:0, 2-18:1) [lipid particle]. phosphatidate (1-18:0, 2-18:1) transport, lipid particle-ER membrane (reversible), no gene assigned.
- phosphatidate (1-18:0, 2-18:1) [lipid particle] -> phosphatidate (1-18:0, 2-18:1) [endoplasmic reticulum membrane]. phosphatidate (1-18:0, 2-18:1) transport, lipid particle-ER membrane, no gene assigned.
- phosphatidate (1-18:0, 2-18:1) [endoplasmic reticulum membrane] -> phosphatidate (1-18:0, 2-18:1) [cell envelope]. phosphatidate (1-18:0, 2-18:1) transport, cell envelope-ER membrane (reversible), no gene assigned.
- phosphatidate (1-18:0, 2-18:1) [cell envelope] -> phosphatidate (1-18:0, 2-18:1) [endoplasmic reticulum membrane]. phosphatidate (1-18:0, 2-18:1) transport, cell envelope-ER membrane, no gene assigned.
- phosphatidate (1-18:1, 2-18:1) + ATP -> ADP + 1,2-diacylglycerol 3-diphosphate (1-18:1, 2-18:1) in the Golgi membrane. PA kinase (1-18:1, 2-18:1), Golgi membrane, no gene assigned.
- ADP + 1,2-diacylglycerol 3-diphosphate (1-18:1, 2-18:1) -> phosphatidate (1-18:1, 2-18:1) + ATP in the Golgi membrane. PA kinase (1-18:1, 2-18:1), Golgi membrane (reversible), no gene assigned.
- phosphatidate (1-18:1, 2-18:1) [Golgi membrane] -> phosphatidate (1-18:1, 2-18:1) [endoplasmic reticulum membrane]. phosphatidate (1-18:1, 2-18:1) transport, ER membrane-Golgi membrane (reversible), no gene assigned.
- phosphatidate (1-18:1, 2-18:1) [endoplasmic reticulum membrane] -> phosphatidate (1-18:1, 2-18:1) [Golgi membrane]. phosphatidate (1-18:1, 2-18:1) transport, ER membrane-Golgi membrane, no gene assigned.
- phosphatidate (1-18:1, 2-18:1) [endoplasmic reticulum membrane] -> phosphatidate (1-18:1, 2-18:1) [vacuolar membrane]. phosphatidate (1-18:1, 2-18:1) transport, ER membrane-vacuolar membrane, no gene assigned.
- phosphatidate (1-18:1, 2-18:1) + ATP -> ADP + 1,2-diacylglycerol 3-diphosphate (1-18:1, 2-18:1) in the vacuolar membrane. PA kinase (1-18:1, 2-18:1), vacuolar membrane, no gene assigned.
- ADP + 1,2-diacylglycerol 3-diphosphate (1-18:1, 2-18:1) -> phosphatidate (1-18:1, 2-18:1) + ATP in the vacuolar membrane. PA kinase (1-18:1, 2-18:1), vacuolar membrane (reversible), no gene assigned.
- phosphatidate (1-18:1, 2-18:1) [vacuolar membrane] -> phosphatidate (1-18:1, 2-18:1) [endoplasmic reticulum membrane]. phosphatidate (1-18:1, 2-18:1) transport, ER membrane-vacuolar membrane (reversible), no gene assigned.
- phosphatidate (1-18:1, 2-18:1) [endoplasmic reticulum membrane] -> 0.700978 phosphatidate backbone [endoplasmic reticulum membrane] + 0.564934 C18:1 chain [cytoplasm]. phosphatidate (1-18:1, 2-18:1) [endoplasmic reticulum membrane] SLIME rxn, no gene assigned.
- phosphatidate (1-18:1, 2-18:1) [endoplasmic reticulum membrane] -> phosphatidate (1-18:1, 2-18:1) [lipid particle]. phosphatidate (1-18:1, 2-18:1) transport, lipid particle-ER membrane (reversible), no gene assigned.
- phosphatidate (1-18:1, 2-18:1) [lipid particle] -> phosphatidate (1-18:1, 2-18:1) [endoplasmic reticulum membrane]. phosphatidate (1-18:1, 2-18:1) transport, lipid particle-ER membrane, no gene assigned.
- phosphatidate (1-18:1, 2-18:1) [endoplasmic reticulum membrane] -> phosphatidate (1-18:1, 2-18:1) [cell envelope]. phosphatidate (1-18:1, 2-18:1) transport, cell envelope-ER membrane (reversible), no gene assigned.
- phosphatidate (1-18:1, 2-18:1) [cell envelope] -> phosphatidate (1-18:1, 2-18:1) [endoplasmic reticulum membrane]. phosphatidate (1-18:1, 2-18:1) transport, cell envelope-ER membrane, no gene assigned.
- malonyl-CoA [cytoplasm] -> malonyl-CoA [endoplasmic reticulum membrane]. malonyl-CoA transport, cytoplasm-ER membrane, no gene assigned.
- malonyl-CoA [endoplasmic reticulum membrane] -> malonyl-CoA [cytoplasm]. malonyl-CoA transport, cytoplasm-ER membrane (reversible), no gene assigned.
- lauroyl-CoA [cytoplasm] -> lauroyl-CoA [endoplasmic reticulum membrane]. lauroyl-CoA transport, cytoplasm-ER membrane, no gene assigned.
- lauroyl-CoA [endoplasmic reticulum membrane] -> lauroyl-CoA [cytoplasm]. lauroyl-CoA transport, cytoplasm-ER membrane (reversible), no gene assigned.
- lauroyl-CoA [cytoplasm] -> lauroyl-CoA [lipid particle]. lauroyl-CoA transport, cytoplasm-lipid particle, no gene assigned.
- lauroyl-CoA [lipid particle] -> lauroyl-CoA [cytoplasm]. lauroyl-CoA transport, cytoplasm-lipid particle (reversible), no gene assigned.
- myristoyl-CoA [cytoplasm] -> myristoyl-CoA [endoplasmic reticulum membrane]. myristoyl-CoA transport, cytoplasm-ER membrane, no gene assigned.
- myristoyl-CoA [endoplasmic reticulum membrane] -> myristoyl-CoA [cytoplasm]. myristoyl-CoA transport, cytoplasm-ER membrane (reversible), no gene assigned.
- myristoyl-CoA [cytoplasm] -> myristoyl-CoA [lipid particle]. myristoyl-CoA transport, cytoplasm-lipid particle, no gene assigned.
- myristoyl-CoA [lipid particle] -> myristoyl-CoA [cytoplasm]. myristoyl-CoA transport, cytoplasm-lipid particle (reversible), no gene assigned.
- palmitoleoyl-CoA(4-) [cytoplasm] -> palmitoleoyl-CoA(4-) [endoplasmic reticulum membrane]. palmitoleoyl-CoA transport, cytoplasm-ER membrane, no gene assigned.
- palmitoleoyl-CoA(4-) [endoplasmic reticulum membrane] -> palmitoleoyl-CoA(4-) [cytoplasm]. palmitoleoyl-CoA transport, cytoplasm-ER membrane (reversible), no gene assigned.
- palmitoleoyl-CoA(4-) [cytoplasm] -> palmitoleoyl-CoA(4-) [lipid particle]. palmitoleoyl-CoA transport, cytoplasm-lipid particle, no gene assigned.
- palmitoleoyl-CoA(4-) [lipid particle] -> palmitoleoyl-CoA(4-) [cytoplasm]. palmitoleoyl-CoA transport, cytoplasm-lipid particle (reversible), no gene assigned.
- palmitoleoyl-CoA(4-) [cytoplasm] -> palmitoleoyl-CoA(4-) [mitochondrial membrane]. palmitoleoyl-CoA transport, cytoplasm-mitochondrial membrane, no gene assigned.
- palmitoleoyl-CoA(4-) [mitochondrial membrane] -> palmitoleoyl-CoA(4-) [cytoplasm]. palmitoleoyl-CoA transport, cytoplasm-mitochondrial membrane (reversible), no gene assigned.
- oleoyl-CoA [cytoplasm] -> oleoyl-CoA [endoplasmic reticulum membrane]. oleoyl-CoA transport, cytoplasm-ER membrane, no gene assigned.
- oleoyl-CoA [endoplasmic reticulum membrane] -> oleoyl-CoA [cytoplasm]. oleoyl-CoA transport, cytoplasm-ER membrane (reversible), no gene assigned.
- oleoyl-CoA [cytoplasm] -> oleoyl-CoA [lipid particle]. oleoyl-CoA transport, cytoplasm-lipid particle, no gene assigned.
- oleoyl-CoA [lipid particle] -> oleoyl-CoA [cytoplasm]. oleoyl-CoA transport, cytoplasm-lipid particle (reversible), no gene assigned.
- oleoyl-CoA [cytoplasm] -> oleoyl-CoA [mitochondrial membrane]. oleoyl-CoA transport, cytoplasm-mitochondrial membrane, no gene assigned.
- oleoyl-CoA [mitochondrial membrane] -> oleoyl-CoA [cytoplasm]. oleoyl-CoA transport, cytoplasm-mitochondrial membrane (reversible), no gene assigned.
- icosanoyl-CoA [cytoplasm] -> icosanoyl-CoA [endoplasmic reticulum membrane]. icosanoyl-CoA transport, cytoplasm-ER membrane, no gene assigned.
- icosanoyl-CoA [endoplasmic reticulum membrane] -> icosanoyl-CoA [cytoplasm]. icosanoyl-CoA transport, cytoplasm-ER membrane (reversible), no gene assigned.
- icosanoyl-CoA [cytoplasm] -> icosanoyl-CoA [cell envelope]. icosanoyl-CoA transport, cell envelope-cytoplasm (reversible), no gene assigned.
- icosanoyl-CoA [cell envelope] -> icosanoyl-CoA [cytoplasm]. icosanoyl-CoA transport, cell envelope-cytoplasm, no gene assigned.
- docosanoyl-CoA [cytoplasm] -> docosanoyl-CoA [endoplasmic reticulum membrane]. docosanoyl-CoA transport, cytoplasm-ER membrane, no gene assigned.
- docosanoyl-CoA [endoplasmic reticulum membrane] -> docosanoyl-CoA [cytoplasm]. docosanoyl-CoA transport, cytoplasm-ER membrane (reversible), no gene assigned.
- docosanoyl-CoA [cytoplasm] -> docosanoyl-CoA [lipid particle]. docosanoyl-CoA transport, lipid particle-cytoplasm (reversible), no gene assigned.
- docosanoyl-CoA [lipid particle] -> docosanoyl-CoA [cytoplasm]. docosanoyl-CoA transport, lipid particle-cytoplasm, no gene assigned.
- docosanoyl-CoA [cytoplasm] -> docosanoyl-CoA [cell envelope]. docosanoyl-CoA transport, cell envelope-cytoplasm (reversible), no gene assigned.
- docosanoyl-CoA [cell envelope] -> docosanoyl-CoA [cytoplasm]. docosanoyl-CoA transport, cell envelope-cytoplasm, no gene assigned.
- CTP [cytoplasm] -> CTP [endoplasmic reticulum membrane]. CTP transport, cytoplasm-ER membrane, no gene assigned.
- CTP [endoplasmic reticulum membrane] -> CTP [cytoplasm]. CTP transport, cytoplasm-ER membrane (reversible), no gene assigned.
- CDP-ethanolamine [cytoplasm] -> CDP-ethanolamine [endoplasmic reticulum membrane]. CDP-ethanolamine transport, cytoplasm-ER membrane, no gene assigned.
- CDP-ethanolamine [endoplasmic reticulum membrane] -> CDP-ethanolamine [cytoplasm]. CDP-ethanolamine transport, cytoplasm-ER membrane (reversible), no gene assigned.
- CDP-choline [cytoplasm] -> CDP-choline [endoplasmic reticulum membrane]. CDP-choline transport, cytoplasm-ER membrane, no gene assigned.
- CDP-choline [endoplasmic reticulum membrane] -> CDP-choline [cytoplasm]. CDP-choline transport, cytoplasm-ER membrane (reversible), no gene assigned.
- 1-phosphatidyl-1D-myo-inositol (1-16:0, 2-16:1) [cytoplasm] -> 1-phosphatidyl-1D-myo-inositol (1-16:0, 2-16:1) [endoplasmic reticulum membrane]. 1-phosphatidyl-1D-myo-inositol (1-16:0, 2-16:1) transport, cytoplasm-ER membrane, no gene assigned.
- 1-phosphatidyl-1D-myo-inositol (1-16:0, 2-16:1) [endoplasmic reticulum membrane] -> 1-phosphatidyl-1D-myo-inositol (1-16:0, 2-16:1) [Golgi membrane]. 1-phosphatidyl-1D-myo-inositol (1-16:0, 2-16:1) transport, ER membrane-Golgi membrane, no gene assigned.
- 1-phosphatidyl-1D-myo-inositol (1-16:0, 2-16:1) [Golgi membrane] -> 1-phosphatidyl-1D-myo-inositol (1-16:0, 2-16:1) [endoplasmic reticulum membrane]. 1-phosphatidyl-1D-myo-inositol (1-16:0, 2-16:1) transport, ER membrane-Golgi membrane (reversible), no gene assigned.
- 1-phosphatidyl-1D-myo-inositol (1-16:0, 2-16:1) [endoplasmic reticulum membrane] -> 1-phosphatidyl-1D-myo-inositol (1-16:0, 2-16:1) [vacuolar membrane]. 1-phosphatidyl-1D-myo-inositol (1-16:0, 2-16:1) transport, ER membrane-vacuolar membrane, no gene assigned.
- 1-phosphatidyl-1D-myo-inositol (1-16:0, 2-16:1) [vacuolar membrane] -> 1-phosphatidyl-1D-myo-inositol (1-16:0, 2-16:1) [endoplasmic reticulum membrane]. 1-phosphatidyl-1D-myo-inositol (1-16:0, 2-16:1) transport, ER membrane-vacuolar membrane (reversible), no gene assigned.
- 1-phosphatidyl-1D-myo-inositol (1-16:0, 2-16:1) [endoplasmic reticulum membrane] -> 1-phosphatidyl-1D-myo-inositol (1-16:0, 2-16:1) [cell envelope]. 1-phosphatidyl-1D-myo-inositol (1-16:0, 2-16:1) transport, ER membrane-cell envelope, no gene assigned.
- 1-phosphatidyl-1D-myo-inositol (1-16:0, 2-16:1) [cell envelope] -> 1-phosphatidyl-1D-myo-inositol (1-16:0, 2-16:1) [endoplasmic reticulum membrane]. 1-phosphatidyl-1D-myo-inositol (1-16:0, 2-16:1) transport, ER membrane-cell envelope (reversible), no gene assigned.
- 1-phosphatidyl-1D-myo-inositol (1-16:0, 2-16:1) [endoplasmic reticulum membrane] -> 1-phosphatidyl-1D-myo-inositol (1-16:0, 2-16:1) [nucleus]. 1-phosphatidyl-1D-myo-inositol (1-16:0, 2-16:1) transport, ER membrane-nucleus, no gene assigned.
- 1-phosphatidyl-1D-myo-inositol (1-16:0, 2-16:1) [nucleus] -> 1-phosphatidyl-1D-myo-inositol (1-16:0, 2-16:1) [endoplasmic reticulum membrane]. 1-phosphatidyl-1D-myo-inositol (1-16:0, 2-16:1) transport, ER membrane-nucleus (reversible), no gene assigned.
- 1-phosphatidyl-1D-myo-inositol (1-16:0, 2-16:1) [endoplasmic reticulum membrane] -> 1-phosphatidyl-1D-myo-inositol (1-16:0, 2-16:1) [cytoplasm]. 1-phosphatidyl-1D-myo-inositol (1-16:0, 2-16:1) transport, cytoplasm-ER membrane (reversible), no gene assigned.
- 1-phosphatidyl-1D-myo-inositol (1-16:1, 2-16:1) [cytoplasm] -> 1-phosphatidyl-1D-myo-inositol (1-16:1, 2-16:1) [endoplasmic reticulum membrane]. 1-phosphatidyl-1D-myo-inositol (1-16:1, 2-16:1) transport, cytoplasm-ER membrane, no gene assigned.
- 1-phosphatidyl-1D-myo-inositol (1-16:1, 2-16:1) [endoplasmic reticulum membrane] -> 1-phosphatidyl-1D-myo-inositol (1-16:1, 2-16:1) [Golgi membrane]. 1-phosphatidyl-1D-myo-inositol (1-16:1, 2-16:1) transport, ER membrane-Golgi membrane, no gene assigned.
- 1-phosphatidyl-1D-myo-inositol (1-16:1, 2-16:1) [Golgi membrane] -> 1-phosphatidyl-1D-myo-inositol (1-16:1, 2-16:1) [endoplasmic reticulum membrane]. 1-phosphatidyl-1D-myo-inositol (1-16:1, 2-16:1) transport, ER membrane-Golgi membrane (reversible), no gene assigned.
- 1-phosphatidyl-1D-myo-inositol (1-16:1, 2-16:1) [endoplasmic reticulum membrane] -> 1-phosphatidyl-1D-myo-inositol (1-16:1, 2-16:1) [vacuolar membrane]. 1-phosphatidyl-1D-myo-inositol (1-16:1, 2-16:1) transport, ER membrane-vacuolar membrane, no gene assigned.
- 1-phosphatidyl-1D-myo-inositol (1-16:1, 2-16:1) [vacuolar membrane] -> 1-phosphatidyl-1D-myo-inositol (1-16:1, 2-16:1) [endoplasmic reticulum membrane]. 1-phosphatidyl-1D-myo-inositol (1-16:1, 2-16:1) transport, ER membrane-vacuolar membrane (reversible), no gene assigned.
- 1-phosphatidyl-1D-myo-inositol (1-16:1, 2-16:1) [endoplasmic reticulum membrane] -> 1-phosphatidyl-1D-myo-inositol (1-16:1, 2-16:1) [cell envelope]. 1-phosphatidyl-1D-myo-inositol (1-16:1, 2-16:1) transport, ER membrane-cell envelope, no gene assigned.
- 1-phosphatidyl-1D-myo-inositol (1-16:1, 2-16:1) [cell envelope] -> 1-phosphatidyl-1D-myo-inositol (1-16:1, 2-16:1) [endoplasmic reticulum membrane]. 1-phosphatidyl-1D-myo-inositol (1-16:1, 2-16:1) transport, ER membrane-cell envelope (reversible), no gene assigned.
- 1-phosphatidyl-1D-myo-inositol (1-16:1, 2-16:1) [endoplasmic reticulum membrane] -> 1-phosphatidyl-1D-myo-inositol (1-16:1, 2-16:1) [nucleus]. 1-phosphatidyl-1D-myo-inositol (1-16:1, 2-16:1) transport, ER membrane-nucleus, no gene assigned.
- 1-phosphatidyl-1D-myo-inositol (1-16:1, 2-16:1) [nucleus] -> 1-phosphatidyl-1D-myo-inositol (1-16:1, 2-16:1) [endoplasmic reticulum membrane]. 1-phosphatidyl-1D-myo-inositol (1-16:1, 2-16:1) transport, ER membrane-nucleus (reversible), no gene assigned.
- 1-phosphatidyl-1D-myo-inositol (1-16:1, 2-16:1) [endoplasmic reticulum membrane] -> 1-phosphatidyl-1D-myo-inositol (1-16:1, 2-16:1) [cytoplasm]. 1-phosphatidyl-1D-myo-inositol (1-16:1, 2-16:1) transport, cytoplasm-ER membrane (reversible), no gene assigned.
- 1-phosphatidyl-1D-myo-inositol (1-18:1, 2-16:1) [cytoplasm] -> 1-phosphatidyl-1D-myo-inositol (1-18:1, 2-16:1) [endoplasmic reticulum membrane]. 1-phosphatidyl-1D-myo-inositol (1-18:1, 2-16:1) transport, cytoplasm-ER membrane, no gene assigned.
- 1-phosphatidyl-1D-myo-inositol (1-18:1, 2-16:1) [endoplasmic reticulum membrane] -> 1-phosphatidyl-1D-myo-inositol (1-18:1, 2-16:1) [Golgi membrane]. 1-phosphatidyl-1D-myo-inositol (1-18:1, 2-16:1) transport, ER membrane-Golgi membrane, no gene assigned.
- 1-phosphatidyl-1D-myo-inositol (1-18:1, 2-16:1) [Golgi membrane] -> 1-phosphatidyl-1D-myo-inositol (1-18:1, 2-16:1) [endoplasmic reticulum membrane]. 1-phosphatidyl-1D-myo-inositol (1-18:1, 2-16:1) transport, ER membrane-Golgi membrane (reversible), no gene assigned.
- 1-phosphatidyl-1D-myo-inositol (1-18:1, 2-16:1) [endoplasmic reticulum membrane] -> 1-phosphatidyl-1D-myo-inositol (1-18:1, 2-16:1) [vacuolar membrane]. 1-phosphatidyl-1D-myo-inositol (1-18:1, 2-16:1) transport, ER membrane-vacuolar membrane, no gene assigned.
- 1-phosphatidyl-1D-myo-inositol (1-18:1, 2-16:1) [vacuolar membrane] -> 1-phosphatidyl-1D-myo-inositol (1-18:1, 2-16:1) [endoplasmic reticulum membrane]. 1-phosphatidyl-1D-myo-inositol (1-18:1, 2-16:1) transport, ER membrane-vacuolar membrane (reversible), no gene assigned.
- 1-phosphatidyl-1D-myo-inositol (1-18:1, 2-16:1) [endoplasmic reticulum membrane] -> 1-phosphatidyl-1D-myo-inositol (1-18:1, 2-16:1) [cell envelope]. 1-phosphatidyl-1D-myo-inositol (1-18:1, 2-16:1) transport, ER membrane-cell envelope, no gene assigned.
- 1-phosphatidyl-1D-myo-inositol (1-18:1, 2-16:1) [cell envelope] -> 1-phosphatidyl-1D-myo-inositol (1-18:1, 2-16:1) [endoplasmic reticulum membrane]. 1-phosphatidyl-1D-myo-inositol (1-18:1, 2-16:1) transport, ER membrane-cell envelope (reversible), no gene assigned.
- 1-phosphatidyl-1D-myo-inositol (1-18:1, 2-16:1) [endoplasmic reticulum membrane] -> 1-phosphatidyl-1D-myo-inositol (1-18:1, 2-16:1) [nucleus]. 1-phosphatidyl-1D-myo-inositol (1-18:1, 2-16:1) transport, ER membrane-nucleus, no gene assigned.
- 1-phosphatidyl-1D-myo-inositol (1-18:1, 2-16:1) [nucleus] -> 1-phosphatidyl-1D-myo-inositol (1-18:1, 2-16:1) [endoplasmic reticulum membrane]. 1-phosphatidyl-1D-myo-inositol (1-18:1, 2-16:1) transport, ER membrane-nucleus (reversible), no gene assigned.
- 1-phosphatidyl-1D-myo-inositol (1-18:1, 2-16:1) [endoplasmic reticulum membrane] -> 1-phosphatidyl-1D-myo-inositol (1-18:1, 2-16:1) [cytoplasm]. 1-phosphatidyl-1D-myo-inositol (1-18:1, 2-16:1) transport, cytoplasm-ER membrane (reversible), no gene assigned.
- 1-phosphatidyl-1D-myo-inositol (1-16:0, 2-18:1) [cytoplasm] -> 1-phosphatidyl-1D-myo-inositol (1-16:0, 2-18:1) [endoplasmic reticulum membrane]. 1-phosphatidyl-1D-myo-inositol (1-16:0, 2-18:1) transport, cytoplasm-ER membrane, no gene assigned.
- 1-phosphatidyl-1D-myo-inositol (1-16:0, 2-18:1) [endoplasmic reticulum membrane] -> 1-phosphatidyl-1D-myo-inositol (1-16:0, 2-18:1) [Golgi membrane]. 1-phosphatidyl-1D-myo-inositol (1-16:0, 2-18:1) transport, ER membrane-Golgi membrane, no gene assigned.
- 1-phosphatidyl-1D-myo-inositol (1-16:0, 2-18:1) [Golgi membrane] -> 1-phosphatidyl-1D-myo-inositol (1-16:0, 2-18:1) [endoplasmic reticulum membrane]. 1-phosphatidyl-1D-myo-inositol (1-16:0, 2-18:1) transport, ER membrane-Golgi membrane (reversible), no gene assigned.
- 1-phosphatidyl-1D-myo-inositol (1-16:0, 2-18:1) [endoplasmic reticulum membrane] -> 1-phosphatidyl-1D-myo-inositol (1-16:0, 2-18:1) [vacuolar membrane]. 1-phosphatidyl-1D-myo-inositol (1-16:0, 2-18:1) transport, ER membrane-vacuolar membrane, no gene assigned.
- 1-phosphatidyl-1D-myo-inositol (1-16:0, 2-18:1) [vacuolar membrane] -> 1-phosphatidyl-1D-myo-inositol (1-16:0, 2-18:1) [endoplasmic reticulum membrane]. 1-phosphatidyl-1D-myo-inositol (1-16:0, 2-18:1) transport, ER membrane-vacuolar membrane (reversible), no gene assigned.
- 1-phosphatidyl-1D-myo-inositol (1-16:0, 2-18:1) [endoplasmic reticulum membrane] -> 1-phosphatidyl-1D-myo-inositol (1-16:0, 2-18:1) [cell envelope]. 1-phosphatidyl-1D-myo-inositol (1-16:0, 2-18:1) transport, ER membrane-cell envelope, no gene assigned.
- 1-phosphatidyl-1D-myo-inositol (1-16:0, 2-18:1) [cell envelope] -> 1-phosphatidyl-1D-myo-inositol (1-16:0, 2-18:1) [endoplasmic reticulum membrane]. 1-phosphatidyl-1D-myo-inositol (1-16:0, 2-18:1) transport, ER membrane-cell envelope (reversible), no gene assigned.
- 1-phosphatidyl-1D-myo-inositol (1-16:0, 2-18:1) [endoplasmic reticulum membrane] -> 1-phosphatidyl-1D-myo-inositol (1-16:0, 2-18:1) [nucleus]. 1-phosphatidyl-1D-myo-inositol (1-16:0, 2-18:1) transport, ER membrane-nucleus, no gene assigned.
- 1-phosphatidyl-1D-myo-inositol (1-16:0, 2-18:1) [nucleus] -> 1-phosphatidyl-1D-myo-inositol (1-16:0, 2-18:1) [endoplasmic reticulum membrane]. 1-phosphatidyl-1D-myo-inositol (1-16:0, 2-18:1) transport, ER membrane-nucleus (reversible), no gene assigned.
- 1-phosphatidyl-1D-myo-inositol (1-16:0, 2-18:1) [endoplasmic reticulum membrane] -> 1-phosphatidyl-1D-myo-inositol (1-16:0, 2-18:1) [cytoplasm]. 1-phosphatidyl-1D-myo-inositol (1-16:0, 2-18:1) transport, cytoplasm-ER membrane (reversible), no gene assigned.
- 1-phosphatidyl-1D-myo-inositol (1-16:1, 2-18:1) [cytoplasm] -> 1-phosphatidyl-1D-myo-inositol (1-16:1, 2-18:1) [endoplasmic reticulum membrane]. 1-phosphatidyl-1D-myo-inositol (1-16:1, 2-18:1) transport, cytoplasm-ER membrane, no gene assigned.
- 1-phosphatidyl-1D-myo-inositol (1-16:1, 2-18:1) [endoplasmic reticulum membrane] -> 1-phosphatidyl-1D-myo-inositol (1-16:1, 2-18:1) [Golgi membrane]. 1-phosphatidyl-1D-myo-inositol (1-16:1, 2-18:1) transport, ER membrane-Golgi membrane, no gene assigned.
- 1-phosphatidyl-1D-myo-inositol (1-16:1, 2-18:1) [Golgi membrane] -> 1-phosphatidyl-1D-myo-inositol (1-16:1, 2-18:1) [endoplasmic reticulum membrane]. 1-phosphatidyl-1D-myo-inositol (1-16:1, 2-18:1) transport, ER membrane-Golgi membrane (reversible), no gene assigned.
- 1-phosphatidyl-1D-myo-inositol (1-16:1, 2-18:1) [endoplasmic reticulum membrane] -> 1-phosphatidyl-1D-myo-inositol (1-16:1, 2-18:1) [vacuolar membrane]. 1-phosphatidyl-1D-myo-inositol (1-16:1, 2-18:1) transport, ER membrane-vacuolar membrane, no gene assigned.
- 1-phosphatidyl-1D-myo-inositol (1-16:1, 2-18:1) [vacuolar membrane] -> 1-phosphatidyl-1D-myo-inositol (1-16:1, 2-18:1) [endoplasmic reticulum membrane]. 1-phosphatidyl-1D-myo-inositol (1-16:1, 2-18:1) transport, ER membrane-vacuolar membrane (reversible), no gene assigned.
- 1-phosphatidyl-1D-myo-inositol (1-16:1, 2-18:1) [endoplasmic reticulum membrane] -> 1-phosphatidyl-1D-myo-inositol (1-16:1, 2-18:1) [cell envelope]. 1-phosphatidyl-1D-myo-inositol (1-16:1, 2-18:1) transport, ER membrane-cell envelope, no gene assigned.
- 1-phosphatidyl-1D-myo-inositol (1-16:1, 2-18:1) [cell envelope] -> 1-phosphatidyl-1D-myo-inositol (1-16:1, 2-18:1) [endoplasmic reticulum membrane]. 1-phosphatidyl-1D-myo-inositol (1-16:1, 2-18:1) transport, ER membrane-cell envelope (reversible), no gene assigned.
- 1-phosphatidyl-1D-myo-inositol (1-16:1, 2-18:1) [endoplasmic reticulum membrane] -> 1-phosphatidyl-1D-myo-inositol (1-16:1, 2-18:1) [nucleus]. 1-phosphatidyl-1D-myo-inositol (1-16:1, 2-18:1) transport, ER membrane-nucleus, no gene assigned.
- 1-phosphatidyl-1D-myo-inositol (1-16:1, 2-18:1) [nucleus] -> 1-phosphatidyl-1D-myo-inositol (1-16:1, 2-18:1) [endoplasmic reticulum membrane]. 1-phosphatidyl-1D-myo-inositol (1-16:1, 2-18:1) transport, ER membrane-nucleus (reversible), no gene assigned.
- 1-phosphatidyl-1D-myo-inositol (1-16:1, 2-18:1) [endoplasmic reticulum membrane] -> 1-phosphatidyl-1D-myo-inositol (1-16:1, 2-18:1) [cytoplasm]. 1-phosphatidyl-1D-myo-inositol (1-16:1, 2-18:1) transport, cytoplasm-ER membrane (reversible), no gene assigned.
- 1-phosphatidyl-1D-myo-inositol (1-18:1, 2-18:1) [cytoplasm] -> 1-phosphatidyl-1D-myo-inositol (1-18:1, 2-18:1) [endoplasmic reticulum membrane]. 1-phosphatidyl-1D-myo-inositol (1-18:1, 2-18:1) transport, cytoplasm-ER membrane, no gene assigned.
- 1-phosphatidyl-1D-myo-inositol (1-18:1, 2-18:1) [endoplasmic reticulum membrane] -> 1-phosphatidyl-1D-myo-inositol (1-18:1, 2-18:1) [Golgi membrane]. 1-phosphatidyl-1D-myo-inositol (1-18:1, 2-18:1) transport, ER membrane-Golgi membrane, no gene assigned.
- 1-phosphatidyl-1D-myo-inositol (1-18:1, 2-18:1) [Golgi membrane] -> 1-phosphatidyl-1D-myo-inositol (1-18:1, 2-18:1) [endoplasmic reticulum membrane]. 1-phosphatidyl-1D-myo-inositol (1-18:1, 2-18:1) transport, ER membrane-Golgi membrane (reversible), no gene assigned.
- 1-phosphatidyl-1D-myo-inositol (1-18:1, 2-18:1) [endoplasmic reticulum membrane] -> 1-phosphatidyl-1D-myo-inositol (1-18:1, 2-18:1) [vacuolar membrane]. 1-phosphatidyl-1D-myo-inositol (1-18:1, 2-18:1) transport, ER membrane-vacuolar membrane, no gene assigned.
- 1-phosphatidyl-1D-myo-inositol (1-18:1, 2-18:1) [vacuolar membrane] -> 1-phosphatidyl-1D-myo-inositol (1-18:1, 2-18:1) [endoplasmic reticulum membrane]. 1-phosphatidyl-1D-myo-inositol (1-18:1, 2-18:1) transport, ER membrane-vacuolar membrane (reversible), no gene assigned.
- 1-phosphatidyl-1D-myo-inositol (1-18:1, 2-18:1) [endoplasmic reticulum membrane] -> 1-phosphatidyl-1D-myo-inositol (1-18:1, 2-18:1) [cell envelope]. 1-phosphatidyl-1D-myo-inositol (1-18:1, 2-18:1) transport, ER membrane-cell envelope, no gene assigned.
- 1-phosphatidyl-1D-myo-inositol (1-18:1, 2-18:1) [cell envelope] -> 1-phosphatidyl-1D-myo-inositol (1-18:1, 2-18:1) [endoplasmic reticulum membrane]. 1-phosphatidyl-1D-myo-inositol (1-18:1, 2-18:1) transport, ER membrane-cell envelope (reversible), no gene assigned.
- 1-phosphatidyl-1D-myo-inositol (1-18:1, 2-18:1) [endoplasmic reticulum membrane] -> 1-phosphatidyl-1D-myo-inositol (1-18:1, 2-18:1) [nucleus]. 1-phosphatidyl-1D-myo-inositol (1-18:1, 2-18:1) transport, ER membrane-nucleus, no gene assigned.
- 1-phosphatidyl-1D-myo-inositol (1-18:1, 2-18:1) [nucleus] -> 1-phosphatidyl-1D-myo-inositol (1-18:1, 2-18:1) [endoplasmic reticulum membrane]. 1-phosphatidyl-1D-myo-inositol (1-18:1, 2-18:1) transport, ER membrane-nucleus (reversible), no gene assigned.
- 1-phosphatidyl-1D-myo-inositol (1-18:1, 2-18:1) [endoplasmic reticulum membrane] -> 1-phosphatidyl-1D-myo-inositol (1-18:1, 2-18:1) [cytoplasm]. 1-phosphatidyl-1D-myo-inositol (1-18:1, 2-18:1) transport, cytoplasm-ER membrane (reversible), no gene assigned.
- sn-glycero-3-phosphocholine [endoplasmic reticulum membrane] -> sn-glycero-3-phosphocholine [cytoplasm]. sn-glycero-3-phosphocholine transport, ER membrane-cytoplasm, no gene assigned.
- sn-glycero-3-phosphocholine [cytoplasm] -> sn-glycero-3-phosphocholine [endoplasmic reticulum membrane]. sn-glycero-3-phosphocholine transport, ER membrane-cytoplasm (reversible), no gene assigned.
- 1-phosphatidyl-1D-myo-inositol 4,5-bisphosphate (1-16:0, 2-16:1) [cell envelope] -> 1-phosphatidyl-1D-myo-inositol 4,5-bisphosphate (1-16:0, 2-16:1) [cytoplasm]. 1-phosphatidyl-1D-myo-inositol 4,5-bisphosphate (1-16:0, 2-16:1) transport, cell envelope-cytoplasm, no gene assigned.
- 1-phosphatidyl-1D-myo-inositol 4,5-bisphosphate (1-16:0, 2-16:1) [cytoplasm] -> 1-phosphatidyl-1D-myo-inositol 4,5-bisphosphate (1-16:0, 2-16:1) [cell envelope]. 1-phosphatidyl-1D-myo-inositol 4,5-bisphosphate (1-16:0, 2-16:1) transport, cell envelope-cytoplasm (reversible), no gene assigned.